Tetrahydrofolate biosynthesis in Bacterioplanes sanyensis

Class: Cofactor biosynthesis. Proteins placed by automatic annotation (unreviewed entries).

Sub-pathway: 2-amino-4-hydroxy-6-hydroxymethyl-7,8-dihydropteridine diphosphate from 7,8-dihydroneopterin triphosphate
Step 3 of 4: dihydroneopterin aldolase (EC 4.1.2.25); 7,8-dihydroneopterin epimerase (EC 5.1.99.8). Genes: folB (CHH28_01405, A0A222FE95)
  7,8-dihydroneopterin = 6-hydroxymethyl-7,8-dihydropterin + glycolaldehyde [RHEA:10540]
  7,8-dihydroneopterin = 7,8-dihydromonapterin [RHEA:45328]

Sub-pathway: 7,8-dihydrofolate from 2-amino-4-hydroxy-6-hydroxymethyl-7,8-dihydropteridine diphosphate and 4-aminobenzoate
Step 1 of 2: dihydropteroate synthase (EC 2.5.1.15). Genes: folP (CHH28_00485, A0A222FF41)
  (7,8-dihydropterin-6-yl)methyl diphosphate + 4-aminobenzoate = 7,8-dihydropteroate + diphosphate [RHEA:19949]
Step 2 of 2: tetrahydrofolate synthase (EC 6.3.2.17); dihydrofolate synthase (EC 6.3.2.12). Genes: CHH28_15070 (A0A222FMB4)
  (6S)-5,6,7,8-tetrahydrofolyl-(gamma-L-Glu)(n) + L-glutamate + ATP = (6S)-5,6,7,8-tetrahydrofolyl-(gamma-L-Glu)(n+1) + ADP + phosphate + H(+) [RHEA:10580]
  7,8-dihydropteroate + L-glutamate + ATP = 7,8-dihydrofolate + ADP + phosphate + H(+) [RHEA:23584]
  (6R)-5,10-methylenetetrahydrofolyl-(gamma-L-Glu)(n) + L-glutamate + ATP = (6R)-5,10-methylenetetrahydrofolyl-(gamma-L-Glu)(n+1) + ADP + phosphate + H(+) [RHEA:51912]
  10-formyltetrahydrofolyl-(gamma-L-Glu)(n) + L-glutamate + ATP = 10-formyltetrahydrofolyl-(gamma-L-Glu)(n+1) + ADP + phosphate + H(+) [RHEA:51904]

Sub-pathway: 5,6,7,8-tetrahydrofolate from 7,8-dihydrofolate
Step 1 of 1: dihydrofolate reductase (EC 1.5.1.3). Genes: CHH28_03105 (A0A222FH14)
  (6S)-5,6,7,8-tetrahydrofolate + NADP(+) = 7,8-dihydrofolate + NADPH + H(+) [RHEA:15009]

Not placed at a step:
Other members. Genes: folK (CHH28_01400, A0A222FFQ8), folK (CHH28_17290, A0A222FQ00), folK (CHH28_19400, A0A222FQM1)
